Lipopolysaccharide biosynthesis in Rubripirellula tenax

Class: Bacterial outer membrane biogenesis. Proteins placed by automatic annotation (unreviewed entries).

Member: 3-deoxy-8-phosphooctulonate synthase (EC 2.5.1.55). Genes: kdsA (Poly51_52960, A0A5C6EIL3)
  D-arabinose 5-phosphate + phosphoenolpyruvate + H2O = 3-deoxy-alpha-D-manno-2-octulosonate-8-phosphate + phosphate [RHEA:14053]
